MapMan bin: Enzyme classification > EC_1 oxidoreductases > EC_1.2 oxidoreductase acting on aldehyde or oxo group of donor
Species: Aegilops tauschii
Database: MapMan bin assignment (PLAZA 5.0)
Identifier: 50.1.2
Parent bin: Enzyme classification > EC_1 oxidoreductases

Genes assigned to this bin (6):
AET6Gv20400200, AET5Gv20325300, AET7Gv20881800, AET4Gv20203200, AET6Gv20625600, AET6Gv20625100
